Glycine, serine and threonine metabolism - Eggerthella lenta
KEGG pathway ele00260
Organism: Eggerthella lenta (Prokaryotes > Bacteria > Actinomycetota > Eggerthella)
Genes are placed on KEGG's reference pathway by orthology. The organism may not use every step.
Class: Metabolism > Amino acid metabolism

[Threonine biosynthesis, aspartate => homoserine => threonine (module M00018, complete in this genome)]
(1) L-Aspartate => 4-Phospho-L-aspartate. ATP + L-Aspartate <=> ADP + 4-Phospho-L-aspartate (R00480, EC 2.7.2.4). Catalysed by aspartate kinase: Elen_2702.
(2) 4-Phospho-L-aspartate => L-Aspartate 4-semialdehyde. L-Aspartate 4-semialdehyde + Orthophosphate + NADP+ <=> 4-Phospho-L-aspartate + NADPH + H+ (R02291, EC 1.2.1.11). Catalysed by aspartate-semialdehyde dehydrogenase: Elen_2701.
(3) L-Aspartate 4-semialdehyde <=> L-Homoserine. L-Homoserine + NAD+ <=> L-Aspartate 4-semialdehyde + NADH + H+ (R01773, EC 1.1.1.3). Catalysed by homoserine dehydrogenase: Elen_0280. Alternatively: L-Homoserine + NADP+ <=> L-Aspartate 4-semialdehyde + NADPH + H+ (R01775, EC 1.1.1.3). Catalysed by homoserine dehydrogenase: Elen_0280.
(4) L-Homoserine => O-Phospho-L-homoserine. ATP + L-Homoserine <=> ADP + O-Phospho-L-homoserine (R01771, EC 2.7.1.39). Catalysed by phosphoserine / homoserine phosphotransferase: Elen_1446.
(5) O-Phospho-L-homoserine => L-Threonine. O-Phospho-L-homoserine + H2O <=> L-Threonine + Orthophosphate (R01466, EC 4.2.3.1). Catalysed by threonine synthase: Elen_0567.

[Serine biosynthesis, glycerate-3P => serine (module M00020, complete in this genome)]
(1) 3-Phospho-D-glycerate <=> 3-Phosphonooxypyruvate. 3-Phospho-D-glycerate + NAD+ <=> 3-Phosphonooxypyruvate + NADH + H+ (R01513, EC 1.1.1.95). Catalysed by D-3-phosphoglycerate dehydrogenase / 2-oxoglutarate reductase: Elen_0965, Elen_1873.
(2) 3-Phosphonooxypyruvate <=> O-Phospho-L-serine. O-Phospho-L-serine + 2-Oxoglutarate <=> 3-Phosphonooxypyruvate + L-Glutamate (R04173, EC 2.6.1.52). Catalysed by phosphoserine aminotransferase: Elen_1324.
(3) O-Phospho-L-serine => L-Serine. O-Phospho-L-serine + H2O <=> L-Serine + Orthophosphate (R00582, EC 3.1.3.3). Catalysed by phosphoserine / homoserine phosphotransferase: Elen_1446.

[Further reactions]
Glycine <=> L-Serine. 5,10-Methylenetetrahydrofolate + Glycine + H2O <=> Tetrahydrofolate + L-Serine (R00945, EC 2.1.2.1). Catalysed by glycine hydroxymethyltransferase: Elen_1035.
L-Serine => Pyruvate. L-Serine <=> Pyruvate + Ammonia (R00220, EC 4.3.1.17). Catalysed by L-serine dehydratase: Elen_0952.
L-Threonine <=> Glycine. L-Threonine <=> Glycine + Acetaldehyde (R00751, EC 4.1.2.48). Catalysed by threonine aldolase: Elen_2927.
Glycine => Guanidinoacetate. L-Arginine + Glycine <=> L-Ornithine + Guanidinoacetate (R00565, EC 2.1.4.1). Catalysed by glycine amidinotransferase: Elen_0143, Elen_1163.
Glycine <=> L-Allothreonine. L-Allothreonine <=> Glycine + Acetaldehyde (R06171, EC 4.1.2.48). Catalysed by threonine aldolase: Elen_2927.
L-Serine => L-Tryptophan. L-Serine + Indoleglycerol phosphate <=> L-Tryptophan + D-Glyceraldehyde 3-phosphate + H2O (R02722, EC 4.2.1.20). Catalysed by tryptophan synthase beta chain: Elen_1225.
D-Glycerate <=> Hydroxypyruvate. D-Glycerate + NAD+ <=> Hydroxypyruvate + NADH + H+ (R01388, EC 1.1.1.29). Catalysed by glycerate dehydrogenase: Elen_2575.
2-Phospho-D-glycerate <=> 3-Phospho-D-glycerate (R01518, EC 5.4.2.12). Catalysed by 2,3-bisphosphoglycerate-independent phosphoglycerate mutase: Elen_1776.

[Modules complete in this genome]
Serine biosynthesis, glycerate-3P => serine (M00020)
Threonine biosynthesis, aspartate => homoserine => threonine (M00018)
